FAD biosynthesis in Novosphingobium piscinae

Class: Cofactor biosynthesis. Proteins placed by automatic annotation (unreviewed entries).

Sub-pathway: FAD from FMN
Step 1 of 1: FAD synthase (EC 2.7.7.2); riboflavin kinase (EC 2.7.1.26). Genes: H7F53_14115 (A0A7X1KR27)
  FMN + ATP + H(+) = FAD + diphosphate [RHEA:17237]
  riboflavin + ATP = FMN + ADP + H(+) [RHEA:14357]
